Vesicle trafficking > post-Golgi trafficking > clathrin coated vesicle (CCV) machinery > AP-5 cargo adaptor complex
Triticum aestivum, MapMan bin assignment (PLAZA 5.0)

Identifier: 22.3.1.6
Parent bin: Vesicle trafficking > post-Golgi trafficking > clathrin coated vesicle (CCV) machinery
Child terms with annotated genes: Vesicle trafficking > post-Golgi trafficking > clathrin coated vesicle (CCV) machinery > AP-5 cargo adaptor complex > large subunit zeta (AP5Z) (3); Vesicle trafficking > post-Golgi trafficking > clathrin coated vesicle (CCV) machinery > AP-5 cargo adaptor complex > large subunit beta (AP5B) (3); Vesicle trafficking > post-Golgi trafficking > clathrin coated vesicle (CCV) machinery > AP-5 cargo adaptor complex > medium subunit mu (AP5M) (3)

Vesicle trafficking > post-Golgi trafficking > clathrin coated vesicle (CCV) machinery > AP-5 cargo adaptor complex > large subunit zeta (AP5Z) (3):
LOC123054666, LOC123046821, LOC123190513

Vesicle trafficking > post-Golgi trafficking > clathrin coated vesicle (CCV) machinery > AP-5 cargo adaptor complex > large subunit beta (AP5B) (3):
LOC123129172, LOC123140091, LOC123146342

Vesicle trafficking > post-Golgi trafficking > clathrin coated vesicle (CCV) machinery > AP-5 cargo adaptor complex > medium subunit mu (AP5M) (3):
LOC123102665, LOC123110848, LOC123119861
